RNA processing > pre-mRNA splicing > U6-associated LSm accessory ribonucleoprotein complex > component LSm7
Aegilops tauschii, MapMan bin assignment (PLAZA 5.0)

Identifier: 16.2.3.7
Parent bin: RNA processing > pre-mRNA splicing > U6-associated LSm accessory ribonucleoprotein complex

Genes assigned to this bin (1):
- AET7Gv20882600
